One subsystem of Path2Models BMID000000141011, a genome-scale metabolic model of Nasonia vitripennis: 36 reactions and 44 genes.
The model assigns no subsystems; reactions are grouped by the KEGG pathway of their KEGG reaction, so a group may be only a fragment of its pathway. Arrows are two-way because the pipeline did not curate directions.

- CoA + 1-acylglycerone 3-phosphate ⇌ acyl-CoA + glycerone phosphate in the intracellular. Acyl-CoA:glycerone-phosphate O-acyltransferase (EC 2.3.1.42), encoded by Dhap-at.
- a 1,2-diacylglycerol-3-phosphate + CoA ⇌ 1-acyl-sn-glycerol 3-phosphate + acyl-CoA in the intracellular. acyl-CoA:1-acyl-sn-glycerol-3-phosphate 2-O-acyltransferase (EC 2.3.1.51), encoded by LOC100118141 or LOC100119330 or Agpat2 or LOC100123561.
- CoA + 1-acyl-sn-glycerol 3-phosphate ⇌ acyl-CoA + sn-glycerol 3-phosphate(2-) in the intracellular. acyl-CoA:sn-glycerol-3-phosphate 1-O-acyltransferase (EC 2.3.1.15), encoded by mino or Gpat4.
- a 1,2-diacyl-sn-glycero-3-phosphocholine + CoA ⇌ acyl-CoA + 1-acylglycerophosphocholine in the intracellular. Acyl-CoA:1-acyl-sn-glycero-3-phosphocholine O-acyltransferase (EC 2.3.1.23, 2.3.1.51), encoded by LPCAT or nes.
- H(+) + fatty acid anion + 1-acylglycerophosphocholine ⇌ H(+) + a 1,2-diacyl-sn-glycero-3-phosphocholine + H2O in the intracellular. Phosphatidylcholine 2-acylhydrolase (EC 3.1.1.4), encoded by GXIVsPLA2 or LOC100117598 or GIIIspla2 or LOC100118491 or LOC100121363.
- H(+) + a 1,2-diacylglycerol-3-phosphate + choline ⇌ a 1,2-diacyl-sn-glycero-3-phosphocholine + H2O in the intracellular. Phosphatidylcholine phosphatidohydrolase (EC 3.1.4.4), encoded by LOC100118822 or Pld.
- H2O + 1-acylglycerophosphocholine ⇌ L-alpha-glycerophosphocholine + fatty acid anion in the intracellular. 1-Acyl-sn-glycero-3-phosphocholine acylhydrolase (EC 3.1.1.4, 3.1.1.5), encoded by sws or LOC100123760.
- H2O + sn-glycero-3-phosphoethanolamine zwitterion ⇌ H(+) + fatty acid anion + 1-acyl-sn-glycero-3-phosphoethanolamine in the intracellular. Phosphatidylethanolamine 2-acylhydrolase (EC 3.1.1.4), encoded by GXIVsPLA2 or LOC100117598 or GIIIspla2 or LOC100118491 or LOC100121363.
- H2O + 1-acyl-sn-glycero-3-phosphoethanolamine ⇌ H(+) + sn-glycero-3-phosphoethanolamine zwitterion + fatty acid anion in the intracellular. 1-Acyl-sn-glycero-3-phosphoethanolamine aldehydohydrolase (EC 3.1.1.5), encoded by sws.
- H2O + 2-acyl-sn-glycero-3-phosphoethanolamine ⇌ sn-glycero-3-phosphoethanolamine zwitterion + fatty acid anion in the intracellular. L-2-Lysophosphatidylethanolamine aldehydohydrolase (EC 3.1.1.5), encoded by Apt1 or sws.
- H2O + 2-acylglycerophosphocholine ⇌ H(+) + L-alpha-glycerophosphocholine + fatty acid anion in the intracellular. R02744 (EC 3.1.1.5), encoded by Apt1 or sws.
- H2O + sn-glycero-3-phosphoethanolamine zwitterion ⇌ a 1,2-diacylglycerol-3-phosphate + ethanolamine in the intracellular. Phosphatidylethanolamine phosphatidohydrolase (EC 3.1.4.4), encoded by LOC100118822 or Pld.
- 1,2-diacyl-sn-glycerol + phosphate ⇌ a 1,2-diacylglycerol-3-phosphate + H2O in the intracellular. 1,2-diacyl-sn-glycerol 3-phosphate phosphohydrolase (EC 3.1.3.4, 3.1.3.81), encoded by Lpin or wun or rdgA or LOC100120935 or Dgkepsilon or LOC100121318.
- H(+) + a 1,2-diacylglycerol-3-phosphate + ADP ⇌ ATP + 1,2-diacyl-sn-glycerol in the intracellular. ATP:1,2-diacylglycerol 3-phosphotransferase (EC 2.7.1.107), encoded by rdgA or LOC100120935 or Dgkepsilon or LOC100121318 or Lpin or wun.
- H(+) + CMP + sn-glycero-3-phosphoethanolamine zwitterion ⇌ CDP-ethanolamine(1-) + 1,2-diacyl-sn-glycerol in the intracellular. CDPethanolamine:1,2-diacylglycerol ethanolaminephosphotransferase (EC 2.7.8.1), encoded by LOC100114778 or bbc.
- H(+) + a 1,2-diacylglycerol-3-phosphate + CDP ⇌ 1,2-diacyl-sn-glycerol + CTP(3-) in the intracellular. CTP:1,2-diacyl-sn-glycerol 3-phosphotransferase (EC 2.7.1.174), encoded by Lpin or rdgA or LOC100120935 or Dgkepsilon or LOC100121318 or wun.
- H(+) + choline phosphate + CTP(3-) ⇌ H(+) + diphosphate(3-) + CDP-choline(1-) in the intracellular. CTP:choline-phosphate cytidylyltransferase (EC 2.7.7.15), encoded by LOC100121773.
- H(+) + diphosphate(3-) + CDP-ethanolamine(1-) ⇌ H(+) + phosphoethanolamine + CTP(3-) in the intracellular. CTP:ethanolamine-phosphate cytidylyltransferase (EC 2.7.7.14), encoded by Pect.
- H(+) + diphosphate(3-) + a CDP-diacylglycerol ⇌ H(+) + a 1,2-diacylglycerol-3-phosphate + CTP(3-) in the intracellular. CTP:phosphatidate cytidyltransferase (EC 2.7.7.41), encoded by Cds.
- H(+) + phosphoethanolamine + ADP ⇌ ethanolamine + ATP in the intracellular. ATP:ethanolamine O-phosphotransferase (EC 2.7.1.82), encoded by eas or LOC100119940.
- ethanolamine + 3-sn-phosphatidyl-L-serine ⇌ sn-glycero-3-phosphoethanolamine zwitterion + L-serine in the intracellular. L-1-phosphatidylethanolamine:L-serine phosphatidyltransferase (EC 2.7.8.29), encoded by Pisd.
- CoA + sn-glycero-3-phosphoethanolamine zwitterion ⇌ acyl-CoA + 1-acyl-sn-glycero-3-phosphoethanolamine in the intracellular. Acyl-CoA:1-acyl-sn-glycero-3-phosphoethanolamine O-acyltransferase (EC 2.3.1.23, 2.3.1.51), encoded by nes.
- CoA + a 1-phosphatidyl-1D-myo-inositol ⇌ acyl-CoA + 1-acylglycerophosphoinositol in the intracellular. acyl-CoA:1-acyl-sn-glycero-3-phosphoinositol O-acyltransferase (EC 2.3.1.-, 2.3.1.51), encoded by frj or LOC100119330 or LOC100123561.
- CoA + a cardiolipin ⇌ a monolysocardiolipin + acyl-CoA in the intracellular. R09037 (EC 2.3.1.-), encoded by Taz or LOC100119330.
- CoA + sn-glycerol 3-phosphate(2-) ⇌ acyl-CoA + 1-acyl-sn-glycero-3-phosphoglycerol in the intracellular. acyl-CoA:1-acyl-sn-glycero-3-phosphoglycerol O-acyltransferase (EC 2.3.1.-, 2.3.1.51), encoded by LOC100116196 or LOC100119330 or LPCAT.
- CoA + 3-sn-phosphatidyl-L-serine ⇌ 1-acyl-sn-glycero-3-phosphoserine + acyl-CoA in the intracellular. acyl-CoA:1-acyl-sn-glycero-3-phosphoserine O-acyltransferase (EC 2.3.1.-, 2.3.1.51), encoded by nes.
- H(+) + 3-sn-phosphatidyl-L-serine ⇌ CO(2) + sn-glycero-3-phosphoethanolamine zwitterion in the intracellular. Phsophatidyl-L-serine carboxy-lyase (EC 4.1.1.65), encoded by Pisd.
- H(+) + NADH(2-) + glycerone phosphate ⇌ sn-glycerol 3-phosphate(2-) + NAD(+) in the intracellular. sn-Glycerol-3-phosphate:NAD+ 2-oxidoreductase (EC 1.1.1.261, 1.1.1.8, 1.1.1.94), encoded by 100123685 or Gpdh1.
- H(+) + sn-glycerol 3-phosphate(2-) + FAD ⇌ H(+) + FADH2 + glycerone phosphate in the intracellular. sn-Glycerol-3-phosphate:(acceptor) 2-oxidoreductase (EC 1.1.5.3, 1.1.99.5), encoded by Gpo1.
- H(+) + CMP + 3-(3-sn-phosphatidyl)-sn-glycerol 1-phosphate ⇌ a CDP-diacylglycerol + sn-glycerol 3-phosphate(2-) in the intracellular. CDP-diacylglycerol:sn-glycerol-3-phosphate 3-phosphatidyltransferase (EC 2.7.8.5), encoded by PGS1.
- H(+) + CMP + a cardiolipin ⇌ a CDP-diacylglycerol + sn-glycerol 3-phosphate(2-) in the intracellular. CDP-diacylglycerol:phosphatidylglycerol 3-phosphatidyltransferase (EC 2.7.8.-, 2.7.8.5), encoded by CLS.
- alditol + a cardiolipin ⇌ 2 sn-glycerol 3-phosphate(2-) in the intracellular. R07390 (EC 2.7.8.-), encoded by CLS.
- H(+) + choline phosphate + ADP ⇌ ATP + choline in the intracellular. ATP:choline phosphotransferase (EC 2.7.1.32), encoded by LOC100119940.
- H2O + acetylcholine ⇌ H(+) + acetate + choline in the intracellular. Acetylcholine aectylhydrolase (EC 3.1.1.7, 3.1.1.8), encoded by LOC100115855 or LOC100121967.
- CoA + acetylcholine ⇌ acetyl-CoA(4-) + choline in the intracellular. Acetyl-CoA:choline O-acetyltransferase (EC 2.3.1.6), encoded by ChAT.
- H2O + choline phosphate ⇌ phosphate + choline in the intracellular. Phosphocholine phosphohydrolase (EC 2.7.7.15, 3.1.3.75), encoded by LOC100119940.

Genes: Lpin, wun, rdgA, LOC100120935, Dgkepsilon, LOC100121318, LOC100118141, LOC100119330, Agpat2, LOC100123561, mino, Gpat4, Dhap-at, LPCAT, nes, LOC100121773, LOC100119940, LOC100115855, LOC100121967, ChAT, Pect, eas, GXIVsPLA2, LOC100117598, GIIIspla2, LOC100118491, LOC100121363, LOC100118822, Pld, 100123685, Gpdh1, Gpo1, LOC100114778, bbc, sws, Apt1, Cds, Pisd, LOC100123760, PGS1, CLS, frj, Taz, LOC100116196

Subsystem: Glycerophospholipid metabolism